A KEGG organism pathway
Organism: Plautia stali symbiont (Prokaryotes > Bacteria > Enterobacteria > unclassified Enterobacteriaceae)
Genes are placed on KEGG's reference pathway by orthology. The organism may not use every step.
Only part of this genome's gene assignments is listed here.

[Reactions]
Nitrite => Ammonia. Ammonia + 3 NAD+ + 2 H2O <=> Nitrite + 3 NADH + 3 H+ (R00787, EC 1.7.1.15). Catalysed by nitrite reductase (NADH) large subunit: nirb3 (E05_41160); nitrite reductase (NADH) small subunit: E05_41190.
Ammonia => L-Glutamine. ATP + L-Glutamate + Ammonia <=> ADP + Orthophosphate + L-Glutamine (R00253, EC 6.3.1.2). Catalysed by glutamine synthetase: E05_01240.
L-Glutamate <=> Ammonia. L-Glutamate + NADP+ + H2O <=> 2-Oxoglutarate + Ammonia + NADPH + H+ (R00248, EC 1.4.1.13). Catalysed by glutamate synthase (NADPH) large chain: E05_19720.
L-Glutamine => L-Glutamate. 2 L-Glutamate + NADP+ <=> L-Glutamine + 2-Oxoglutarate + NADPH + H+ (R00114, EC 1.4.1.13). Catalysed by glutamate synthase (NADPH) large chain: E05_19720.
CO2 => HCO3-. HCO3- + H+ <=> CO2 + H2O (R10092, EC 4.2.1.1). Catalysed by carbonic anhydrase: cynT (E05_09890), E05_17420; carbonic anhydrase: E05_29310.
2-Nitropropane => Nitrite. Ethylnitronate + Oxygen + Reduced FMN <=> Acetaldehyde + Nitrite + FMN + H2O (R00025, EC 1.13.12.16). Catalysed by nitronate monooxygenase: E05_05210.

This pathway is Nitrogen metabolism - Plautia stali symbiont.
KEGG pathway psts00910
Class: Metabolism > Energy metabolism
